One subsystem of AGORA2 Lactobacillus kunkeei MP2, a genome-scale metabolic model of Lactobacillus kunkeei MP2, version 2.01: 17 reactions and 16 genes.
Reactions are grouped by the subsystem they have in other AGORA2 strains.

- Acetate + ATP + CoA -> Acetyl-CoA + AMP + Diphosphate in the cytoplasm. Acetyl Coenzyme A Synthetase (EC 6.2.1.1), no gene assigned.
- Ethanol + NAD+ <-> Acetaldehyde + H+ + NADH in the cytoplasm. alcohol dehydrogenase (ethanol) (EC 1.1.1.1, 1.1.1.71), encoded by Lactobacillus_kunkeei_MP2__.RAST.CDS.923 or Lactobacillus_kunkeei_MP2__.RAST.CDS.606 or Lactobacillus_kunkeei_MP2__.RAST.CDS.398.
- D-Glycerate 2-phosphate <-> H2O + Phosphoenolpyruvate in the cytoplasm. Enolase (EC 4.2.1.11), encoded by Lactobacillus_kunkeei_MP2__.RAST.CDS.148.
- ADP + H+ + Phosphoenolpyruvate -> ATP + Pyruvate in the cytoplasm. Pyruvate Kinase (EC 2.7.1.40), encoded by Lactobacillus_kunkeei_MP2__.RAST.CDS.1184.
- L-lactate + NAD+ <-> H+ + NADH + Pyruvate in the cytoplasm. L-Lactate Dehydrogenase (EC 1.1.1.27), encoded by Lactobacillus_kunkeei_MP2__.RAST.CDS.236 or Lactobacillus_kunkeei_MP2__.RAST.CDS.1370.
- ATP + D-glucose -> ADP + D-Glucose 6-phosphate + H+ in the cytoplasm. Hexokinase (D-Glucose:ATP) (EC 2.7.1.1, 2.7.1.2), encoded by Lactobacillus_kunkeei_MP2__.RAST.CDS.1233.
- D-Glucose 6-phosphate <-> beta-D-glucose 6-phosphate in the cytoplasm. alpha-D-Glucose 6-phosphate ketol-isomerase (EC 5.3.1.9), encoded by Lactobacillus_kunkeei_MP2__.RAST.CDS.410.
- beta-D-glucose 6-phosphate <-> D-Fructose 6-phosphate in the cytoplasm. beta-D-Glucose 6-phosphate ketol-isomerase (EC 5.3.1.9), encoded by Lactobacillus_kunkeei_MP2__.RAST.CDS.410.
- ATP + D-Fructose 6-phosphate -> ADP + D-Fructose 1,6-bisphosphate + H+ in the cytoplasm. Phosphofructokinase (EC 2.7.1.11), no gene assigned.
- D-Glucose 6-phosphate <-> D-Fructose 6-phosphate in the cytoplasm. Glucose-6-Phosphate Isomerase (EC 5.3.1.9), encoded by Lactobacillus_kunkeei_MP2__.RAST.CDS.410.
- beta D-Glucose 1-phosphate <-> beta-D-glucose 6-phosphate in the cytoplasm. phosphoglucomutase (EC 5.4.2.2), encoded by Lactobacillus_kunkeei_MP2__.RAST.CDS.476.
- D-Glucose 1-phosphate <-> D-Glucose 6-phosphate in the cytoplasm. Phosphoglucomutase (EC 5.4.2.2, 5.4.2.5, 5.4.2.8), encoded by Lactobacillus_kunkeei_MP2__.RAST.CDS.784.
- ATP + beta D-glucose -> ADP + beta-D-glucose 6-phosphate + H+ in the cytoplasm. ATPD-glucose 6-phosphotransferase (EC 2.7.1.1), encoded by Lactobacillus_kunkeei_MP2__.RAST.CDS.1233.
- D-Glycerate 2-phosphate <-> 3-Phospho-D-glycerate in the cytoplasm. Phosphoglycerate Mutase (EC 5.4.2.1, 5.4.2.11, 5.4.2.12), encoded by Lactobacillus_kunkeei_MP2__.RAST.CDS.211 or Lactobacillus_kunkeei_MP2__.RAST.CDS.278.
- 3-Phospho-D-glycerate + ATP <-> 3-Phospho-D-glyceroyl phosphate + ADP in the cytoplasm. Phosphoglycerate Kinase (EC 2.7.2.3), encoded by Lactobacillus_kunkeei_MP2__.RAST.CDS.150.
- Glyceraldehyde 3-phosphate + NAD+ + phosphate <-> 3-Phospho-D-glyceroyl phosphate + H+ + NADH in the cytoplasm. Glyceraldehyde-3-Phosphate Dehydrogenase (EC 1.2.1.12, 1.2.1.59), encoded by Lactobacillus_kunkeei_MP2__.RAST.CDS.151.
- Dihydroxyacetone phosphate <-> Glyceraldehyde 3-phosphate in the cytoplasm. Triose-Phosphate Isomerase (EC 5.3.1.1), encoded by Lactobacillus_kunkeei_MP2__.RAST.CDS.149.

Genes: Lactobacillus_kunkeei_MP2__.RAST.CDS.923, Lactobacillus_kunkeei_MP2__.RAST.CDS.606, Lactobacillus_kunkeei_MP2__.RAST.CDS.398, Lactobacillus_kunkeei_MP2__.RAST.CDS.148, Lactobacillus_kunkeei_MP2__.RAST.CDS.410, Lactobacillus_kunkeei_MP2__.RAST.CDS.151, Lactobacillus_kunkeei_MP2__.RAST.CDS.1233, Lactobacillus_kunkeei_MP2__.RAST.CDS.236, Lactobacillus_kunkeei_MP2__.RAST.CDS.1370, Lactobacillus_kunkeei_MP2__.RAST.CDS.150, Lactobacillus_kunkeei_MP2__.RAST.CDS.211, Lactobacillus_kunkeei_MP2__.RAST.CDS.278, Lactobacillus_kunkeei_MP2__.RAST.CDS.784, Lactobacillus_kunkeei_MP2__.RAST.CDS.476, Lactobacillus_kunkeei_MP2__.RAST.CDS.1184, Lactobacillus_kunkeei_MP2__.RAST.CDS.149

Subsystem: Glycolysis/gluconeogenesis